LRRC4B
Organism: Homo sapiens

Predicted complexes listed under this subunit:
TAFA5, LRRC4B [hu.MAP3]
NEBL, TAFA5, LRRC4B [hu.MAP3]
SDK2, TAFA5, LRRC4B [hu.MAP3]
TAFA5, LRRC4C, LRRC4B [hu.MAP3]
LRRC4C, LRRC4B [hu.MAP2, hu.MAP3]
NEBL, SDK2, TAFA5, LRRC4B [hu.MAP3]
TAFA5, LRRC4, LRRC4C, LRRC4B [hu.MAP3]